Organism: Micromonospora chaiyaphumensis. Proteins placed by automatic annotation (unreviewed entries).

Sub-pathway: (R)-pantoate from 3-methyl-2-oxobutanoate
Step 1 of 2: 3-methyl-2-oxobutanoate hydroxymethyltransferase (EC 2.1.2.11). Genes: panB (GA0070214_11117, A0A1C4Z1A7)
  (6R)-5,10-methylene-5,6,7,8-tetrahydrofolate + 3-methyl-2-oxobutanoate + H2O = 2-dehydropantoate + (6S)-5,6,7,8-tetrahydrofolate [RHEA:11824]
Step 2 of 2: 2-dehydropantoate 2-reductase (EC 1.1.1.169). Genes: GA0070214_106155 (A0A1C4XLJ2)
  (R)-pantoate + NADP(+) = 2-dehydropantoate + NADPH + H(+) [RHEA:16233]

Sub-pathway: beta-alanine from L-aspartate
Step 1 of 1: aspartate 1-decarboxylase (EC 4.1.1.11). Genes: panD (GA0070214_108143, A0A1C4YFL5)
  L-aspartate + H(+) = beta-alanine + CO2 [RHEA:19497]

Sub-pathway: (R)-pantothenate from (R)-pantoate and beta-alanine
Step 1 of 1: pantoate--beta-alanine ligase (AMP-forming) (EC 6.3.2.1). Genes: panC (GA0070214_108142, A0A1C4YFC2)
  (R)-pantoate + beta-alanine + ATP = (R)-pantothenate + AMP + diphosphate + H(+) [RHEA:10912]

Pathway: (R)-pantothenate biosynthesis (cofactor biosynthesis) in Micromonospora chaiyaphumensis.
